# Streptomycin biosynthesis - Dokdonia sp. 4H-3-7-5
KEGG pathway kdi00521
Organism: Dokdonia sp. 4H-3-7-5 (Prokaryotes > Bacteria > Bacteroidota > Dokdonia)
Projected from a reference pathway through KEGG orthologs, so not all of it need apply to this organism.
Class: Metabolism > Biosynthesis of other secondary metabolites

Streptomycin is an aminocyclitol-aminoglycoside antibiotic produced by Streptomyces griseus. Streptomycin consists of aminocyclitol (streptidine), 6-deoxyhexose (streptose), and N-methyl-L-glucosamine moieties, which are formed by independent biosynthetic pathways. All of the moieties are derived from D-glucose. The streptidine moiety is synthesized via myo-inositol, which is then oxidized at C-1 and transaminated to give scyllo-inosamine. After phosphorylation, the compound is transamidinated by arginine. The same procedure is repeated at the C-3 position. The streptose moiety is made from D-glucose via a dTDP-glucose pathway. The exact biosynthetic route for the N-methyl-L-glucosamine moiety is unknown, though the biosynthetic gene cluster have been proposed.

dTDP-L-Rha biosynthesis, Glc-1P => dTDP-L-Rha (module M00793, complete in this genome):
1) D-Glucose 1-phosphate => dTDP-glucose. dTTP + D-Glucose 1-phosphate <=> Diphosphate + dTDP-glucose (R02328, EC 2.7.7.24). Catalysed by glucose-1-phosphate thymidylyltransferase: Krodi_1233, Krodi_2788.
2) dTDP-glucose => dTDP-4-oxo-6-deoxy-D-glucose. dTDP-glucose <=> dTDP-4-oxo-6-deoxy-D-glucose + H2O (R06513, EC 4.2.1.46). Catalysed by dTDP-glucose 4,6-dehydratase: Krodi_1197, Krodi_2789.
3) dTDP-4-oxo-6-deoxy-D-glucose <=> dTDP-4-dehydro-beta-L-rhamnose (R06514, EC 5.1.3.13). Catalysed by dTDP-4-dehydrorhamnose 3,5-epimerase: Krodi_2787.
4) dTDP-4-dehydro-beta-L-rhamnose => dTDP-L-rhamnose. dTDP-L-rhamnose + NADP+ <=> dTDP-4-dehydro-beta-L-rhamnose + NADPH + H+ (R02777, EC 1.1.1.133). Catalysed by dTDP-4-dehydrorhamnose reductase: Krodi_2786.

Further reactions:
D-Glucose 1-phosphate <=> D-Glucose 6-phosphate (R08639, EC 5.4.2.2). Catalysed by phosphoglucomutase: Krodi_0050.

Compounds on the reference map, across all species:
D-Glucose; D-Glucose 6-phosphate; D-Glucose 1-phosphate; myo-Inositol; Streptomycin; dTDP-4-dehydro-beta-L-rhamnose; 2,4,6/3,5-Pentahydroxycyclohexanone; dTDP-glucose; Streptidine 6-phosphate; Streptomycin 6-phosphate; 1-Amino-1-deoxy-scyllo-inositol; Dihydrostreptomycin 6-phosphate; 1-Amino-1-deoxy-scyllo-inositol 4-phosphate; 1-Guanidino-1-deoxy-scyllo-inositol 4-phosphate; 1D-1-Guanidino-3-amino-1,3-dideoxy-scyllo-inositol; dTDP-L-rhamnose; dTDP-L-dihydrostreptose; 1D-myo-Inositol 3-phosphate; 1-Guanidino-1-deoxy-scyllo-inositol; 1D-1-Guanidino-1-deoxy-3-dehydro-scyllo-inositol; O-(1->4)-alpha-L-Dihydrostreptosyl-streptidine 6-phosphate; NDP-N-methyl-L-glucosamine; N1-Amidinostreptamine 6-phosphate; dTDP-4-oxo-6-deoxy-D-glucose

Modules complete in this genome:
dTDP-L-Rha biosynthesis, Glc-1P => dTDP-L-Rha (M00793)

Related pathways:
Polyketide sugar unit biosynthesis
